# Lysine biosynthesis - Porticoccus sp. Uisw_050_02
KEGG pathway port00300
Organism: Porticoccus sp. Uisw_050_02 (Prokaryotes > Bacteria > other Gammaproteobacteria > Porticoccus)
Projected from a reference pathway through KEGG orthologs, so not all of it need apply to this organism.
Only part of this genome's gene assignments is listed here.
Class: Metabolism > Amino acid metabolism

Reactions
* (2S,4S)-4-Hydroxy-2,3,4,5-tetrahydrodipicolinate => 2,3,4,5-Tetrahydrodipicolinate. 2,3,4,5-Tetrahydrodipicolinate + NAD+ + H2O <=> (2S,4S)-4-Hydroxy-2,3,4,5-tetrahydrodipicolinate + NADH + H+ (R04198, EC 1.17.1.8). Catalysed by 4-hydroxy-tetrahydrodipicolinate reductase: dapB (ABXT41_01165).
* (2S,4S)-4-Hydroxy-2,3,4,5-tetrahydrodipicolinate => 2,3,4,5-Tetrahydrodipicolinate. 2,3,4,5-Tetrahydrodipicolinate + NADP+ + H2O <=> (2S,4S)-4-Hydroxy-2,3,4,5-tetrahydrodipicolinate + NADPH + H+ (R04199, EC 1.17.1.8). Catalysed by 4-hydroxy-tetrahydrodipicolinate reductase: dapB.
* 2,3,4,5-Tetrahydrodipicolinate => N-Succinyl-2-L-amino-6-oxoheptanedioate. Succinyl-CoA + 2,3,4,5-Tetrahydrodipicolinate + H2O <=> CoA + N-Succinyl-2-L-amino-6-oxoheptanedioate (R04365, EC 2.3.1.117). Catalysed by 2,3,4,5-tetrahydropyridine-2,6-dicarboxylate N-succinyltransferase: dapD (ABXT41_04790).
